Path2Models BMID000000140301: genome-scale metabolic model of Borrelia recurrentis (strain A1)
Generated automatically from KEGG and MetaCyc with the SuBliMinaL Toolbox for the Path2Models project (PMID 24180668). The file also holds 668 placeholder transport steps without genes, one for each metabolite, which are not listed.

The model has 535 reactions, 1279 metabolites and 371 genes. Metabolites by compartment: intracellular 624, extracellular 622, biomass 33.
The model assigns no subsystems; reactions are grouped by the KEGG pathway of their KEGG reaction, so a group may be only a fragment of its pathway. Arrows are two-way because the pipeline did not curate directions.

Subsystems (reactions, genes):
- Reactions with no subsystem: 193, 105
- Pyrimidine metabolism: 57, 44
- Purine metabolism: 49, 50
- Aminoacyl-tRNA biosynthesis: 25, 47
- Glycolysis / Gluconeogenesis: 23, 24
- Amino sugar and nucleotide sugar metabolism: 19, 25
- Pyruvate metabolism: 17, 11
- Methane metabolism: 16, 16
- One carbon pool by folate: 16, 9
- Nicotinate and nicotinamide metabolism: 15, 10
- Peptidoglycan biosynthesis: 14, 20
- Fructose and mannose metabolism: 13, 16
- Pentose phosphate pathway: 12, 16
- Carbon fixation pathways in prokaryotes: 12, 9
- Glyoxylate and dicarboxylate metabolism: 11, 6
- Terpenoid backbone biosynthesis: 11, 16
- Pantothenate and CoA biosynthesis: 11, 10
- Glycerophospholipid metabolism: 10, 13
- Carbon fixation in photosynthetic organisms: 9, 12
- Butanoate metabolism: 8, 2
- Vitamin B6 metabolism: 8, 2
- Glycine, serine and threonine metabolism: 7, 5
- Galactose metabolism: 7, 5
- Alanine, aspartate and glutamate metabolism: 7, 6
- Cysteine and methionine metabolism: 7, 7
- Arginine and proline metabolism: 7, 4
- Porphyrin and chlorophyll metabolism: 6, 5
- Steroid degradation: 6, 0
- Citrate cycle (TCA cycle): 6, 1
- Starch and sucrose metabolism: 5, 8
- Selenocompound metabolism: 5, 3
- Glutathione metabolism: 4, 5
- Propanoate metabolism: 4, 4
- D-Glutamine and D-glutamate metabolism: 4, 6
- Fatty acid degradation: 3, 3
- Cyanoamino acid metabolism: 3, 3
- Xylene degradation: 3, 0
- Folate biosynthesis: 3, 0
- Fatty acid elongation: 2, 3
- Synthesis and degradation of ketone bodies: 2, 2
- Valine, leucine and isoleucine degradation: 2, 2
- Benzoate degradation: 2, 1
- Tryptophan metabolism: 2, 1
- Lysine biosynthesis: 2, 4
- Taurine and hypotaurine metabolism: 2, 4
- D-Alanine metabolism: 2, 4
- Glycerolipid metabolism: 2, 4
- Inositol phosphate metabolism: 1, 2
- Pentose and glucuronate interconversions: 1, 2
- Fatty acid biosynthesis: 1, 2
- Lysine degradation: 1, 1
- Biosynthesis of unsaturated fatty acids: 1, 2
- Zeatin biosynthesis: 1, 1
- Aminobenzoate degradation: 1, 1
- Phenylpropanoid biosynthesis: 1, 0
- Phenylalanine metabolism: 1, 0
- Dioxin degradation: 1, 0
- Thiamine metabolism: 1, 0

Biomass reaction BIOMASS_REACTION: glycine + L-tyrosine zwitterion + L-aspartate(1-) + L-lysinium(1+) + L-threonine zwitterion + L-isoleucine zwitterion + L-leucine zwitterion + L-valine zwitterion + L-argininium(1+) + L-asparagine zwitterion + glutamate(1-) + L-glutamine zwitterion + L-proline + L-histidine zwitterion + L-alanine zwitterion + L-serine + L-cysteine zwitterion + L-methionine zwitterion + L-phenylalanine + L-tryptophan zwitterion + AMP + GMP(3-) + CMP + UMP(2-) + dAMP + dGMP(2-) + dCMP(2-) + dTMP + glycogen + ATP => ADP + phosphate + biomass